Peptidoglycan recycling in Vibrio pectenicida

Class: Cell wall biogenesis. Proteins placed by automatic annotation (unreviewed entries).

Member: N-acetylglucosamine kinase (EC 2.7.1.59). Genes: nagK (EJA03_18890, A0A427TWP1)
  N-acetyl-D-glucosamine + ATP = N-acetyl-D-glucosamine 6-phosphate + ADP + H(+) [RHEA:17417]
Member: anhydro-N-acetylmuramic acid kinase (EC 2.7.1.170). Genes: anmK (EJA03_13425, A0A427U1M3)
  1,6-anhydro-N-acetyl-beta-muramate + ATP + H2O = N-acetyl-D-muramate 6-phosphate + ADP + H(+) [RHEA:24952]
Member: N-acetylmuramic acid 6-phosphate etherase (EC 4.2.1.126). Genes: murQ (EJA03_13430, A0A427U1I5)
  N-acetyl-D-muramate 6-phosphate + H2O = N-acetyl-D-glucosamine 6-phosphate + (R)-lactate [RHEA:26410]
Member: UDP-N-acetylmuramate L-alanyl-gamma-D-glutamyl-meso-2,6-diaminoheptanedioate ligase (EC 6.3.2.45). Genes: mpl (EJA03_02415, A0A3R9L489)
  UDP-N-acetyl-alpha-D-muramate + L-alanyl-gamma-D-glutamyl-meso-2,6-diaminopimelate + ATP = UDP-N-acetyl-alpha-D-muramoyl-L-alanyl-gamma-D-glutamyl-meso-2,6-diaminopimelate + ADP + phosphate + H(+) [RHEA:29563]
Other members. Genes: nagZ (EJA03_13420, A0A3R9FNF1)
